A KEGG organism pathway
Organism: Sulfitobacter donghicola (Prokaryotes > Bacteria > Alphaproteobacteria > Sulfitobacter)
The steps and any description are KEGG's general ones. This genome's genes are matched to them by orthology.

## Reactions
Chloroacetaldehyde => Chloroacetic acid. Chloroacetaldehyde + NAD+ + H2O <=> Chloroacetic acid + NADH + H+ (R05286, EC 1.2.1.3). Catalysed by aldehyde dehydrogenase (NAD+): SD1155_00320, SD1155_02340.
trans-3-Chloroallyl aldehyde => trans-3-Chloroacrylic acid. trans-3-Chloroallyl aldehyde + H2O <=> trans-3-Chloroacrylic acid + 2 H+ (R05237, EC 1.2.1.3). Catalysed by aldehyde dehydrogenase (NAD+): SD1155_00320, SD1155_02340.
cis-3-Chloroallyl aldehyde => cis-3-Chloroacrylic acid. cis-3-Chloroallyl aldehyde + H2O <=> cis-3-Chloroacrylic acid + 2 H+ (R05238, EC 1.2.1.3). Catalysed by aldehyde dehydrogenase (NAD+): SD1155_00320, SD1155_02340.

Name of this pathway: Chloroalkane and chloroalkene degradation - Sulfitobacter donghicola
KEGG pathway sdo00625
Class: Metabolism > Xenobiotics biodegradation and metabolism
